Coenzyme metabolism > tetrapyrrol biosynthesis
Eragrostis curvula, MapMan bin assignment (PLAZA 5.0)

Identifier: 7.12
Parent bin: Coenzyme metabolism
Child terms with annotated genes: Coenzyme metabolism > tetrapyrrol biosynthesis > 5-aminolevulinic acid formation (10); Coenzyme metabolism > tetrapyrrol biosynthesis > uroporphyrinogen III formation (4); Coenzyme metabolism > tetrapyrrol biosynthesis > siroheme biosynthesis (5); Coenzyme metabolism > tetrapyrrol biosynthesis > protoporphyrin IX formation (7); Coenzyme metabolism > tetrapyrrol biosynthesis > heme biosynthesis and modification (9)

Coenzyme metabolism > tetrapyrrol biosynthesis > 5-aminolevulinic acid formation (10):
EJB05_08546, EJB05_08552, EJB05_21075, EJB05_23807, EJB05_23837, EJB05_25452, EJB05_36085, EJB05_44690, EJB05_44722, EJB05_52909

Coenzyme metabolism > tetrapyrrol biosynthesis > uroporphyrinogen III formation (4):
EJB05_41069, EJB05_41038, EJB05_24489, EJB05_07775

Coenzyme metabolism > tetrapyrrol biosynthesis > siroheme biosynthesis (5):
EJB05_17721, EJB05_31103, EJB05_51189, EJB05_53878, EJB05_54467

Coenzyme metabolism > tetrapyrrol biosynthesis > protoporphyrin IX formation (7):
EJB05_03179, EJB05_06726, EJB05_09749, EJB05_17779, EJB05_30966, EJB05_30981, EJB05_39347

Coenzyme metabolism > tetrapyrrol biosynthesis > heme biosynthesis and modification (9):
EJB05_06224, EJB05_06257, EJB05_18817, EJB05_21261, EJB05_41471, EJB05_41473, EJB05_41475, EJB05_42484, EJB05_53576
